Galactose metabolism in Bacteroides plebeius M12 DSM 17135
Subsystem of AGORA2 Bacteroides plebeius M12 DSM 17135, a genome-scale metabolic model of Bacteroides plebeius M12 DSM 17135, version 2.01. It holds 5 reactions and 29 genes.

reaction | equation | compartment | EC | gene rule | PMID
b-galactosidase | H2O + Lactose → D-Galactose + D-glucose | cytosol | 3.2.1.23 | 484018.6.peg.1214 or 484018.6.peg.1330 or 484018.6.peg.1350 or 484018.6.peg.1363 or (484018.6.peg.1367 and 484018.6.peg.45) or (484018.6.peg.1640 and 484018.6.peg.1641) or 484018.6.peg.1670 or 484018.6.peg.2133 or 484018.6.peg.2830 or 484018.6.peg.3219 or 484018.6.peg.3286 or 484018.6.peg.3290 or 484018.6.peg.3306 or 484018.6.peg.3320 or 484018.6.peg.3341 or 484018.6.peg.3415 or (484018.6.peg.460 and 484018.6.peg.979 and 484018.6.peg.980) or 484018.6.peg.471 or 484018.6.peg.488 or 484018.6.peg.895 or 484018.6.peg.912 or 484018.6.peg.984 | -
Galactokinase | ATP + D-Galactose → ADP + D-galactopyranose 1-phosphate + H+ | cytosol | 2.7.1.6 | 484018.6.peg.2009 | -
UDPglucose-Hexose-1-Phosphate Uridylyltransferase | D-galactopyranose 1-phosphate + UDPglucose ⇌ D-Glucose 1-phosphate + UDP-D-galactose(2-) | cytosol | 2.7.7.12 | - | -
UTP-Glucose-1-Phosphate Uridylyltransferase | D-Glucose 1-phosphate + H+ + UTP ⇌ Diphosphate + UDPglucose | cytosol | 2.7.7.9 | - | -
UDPglucose 4-Epimerase | UDPglucose ⇌ UDP-D-galactose(2-) | cytosol | 5.1.3.2 | 484018.6.peg.1890 or 484018.6.peg.814 | -